S-adenosyl-L-methionine biosynthesis in Salicibibacter halophilus

Class: Amino-acid biosynthesis. Proteins placed by automatic annotation (unreviewed entries).

Sub-pathway: S-adenosyl-L-methionine from L-methionine
Step 1 of 1: methionine adenosyltransferase (EC 2.5.1.6). Genes: metK (EPH95_08705, A0A514LHC3)
  L-methionine + ATP + H2O = S-adenosyl-L-methionine + phosphate + diphosphate [RHEA:21080]
